Acetyl-CoA biosynthesis in Saprolegnia diclina VS20

Class: Metabolic intermediate biosynthesis. Proteins placed by automatic annotation (unreviewed entries).

Sub-pathway: acetyl-CoA from acetate
Step 1 of 2: acetate kinase (EC 2.7.2.1). Genes: SDRG_17155 (T0PVD3)
  acetate + ATP = acetyl phosphate + ADP [RHEA:11352]

Not placed at a step:
Other members. Genes: SDRG_17156 (T0PRY0)
